EMBL GEMs Brevibacillus choshinensis DSM 8552: Transport, extracellular
Organism: Brevibacillus choshinensis DSM 8552
38 reactions and 40 genes.
The model file names no subsystems; reactions are grouped by the subsystem or pathway that their identifiers have in BiGG, VMH, KEGG or MetaCyc, so a group may be only a fragment of its pathway.

1. 4 aminobutyrate reversible transport in via proton symport
   4-Aminobutanoate [extracellular space] + H+ [extracellular space] <-> 4-Aminobutanoate [cytosol] + H+ [cytosol]
   Genes: WP_055744833.1

2. Acetoacetate transport via proton symport
   Acetoacetate [extracellular space] + H+ [extracellular space] <-> Acetoacetate [cytosol] + H+ [cytosol]
   Genes: WP_055747553.1

3. Acetaldehyde reversible transport
   Acetaldehyde [extracellular space] <-> Acetaldehyde [cytosol]
   Genes: none (spontaneous)

4. N-acetylneuraminate proton symport
   N-Acetylneuraminate [extracellular space] + H+ [extracellular space] -> N-Acetylneuraminate [cytosol] + H+ [cytosol]
   Genes: WP_055746774.1

5. L alanine reversible transport via proton symport
   L-Alanine [extracellular space] + H+ [extracellular space] <-> L-Alanine [cytosol] + H+ [cytosol]
   Genes: WP_055744977.1 or WP_055744983.1 or WP_083497138.1

6. Alanine-Sodium symporter
   L-Alanine [extracellular space] + Sodium [extracellular space] -> L-Alanine [cytosol] + Sodium [cytosol]
   Genes: WP_083497138.1

7. L arganine reversible transport via proton symport
   L-Arginine [extracellular space] + H+ [extracellular space] -> L-Arginine [cytosol] + H+ [cytosol]
   Genes: WP_055743401.1 or WP_055745358.1 or WP_055745801.1

8. Butyrate transport via proton symport, reversible
   Butyrate (n-C4:0) [extracellular space] + H+ [extracellular space] <-> Butyrate (n-C4:0) [cytosol] + H+ [cytosol]
   Genes: WP_055747553.1

9. Benzoate transport (diffusion)
   Benzoate [extracellular space] <-> Benzoate [cytosol]
   Genes: none (spontaneous)

10. Lysine/Cadaverine antiporter
   1,5-Diaminopentane [cytosol] + H+ [extracellular space] + L-Lysine [extracellular space] -> H+ [cytosol] + L-Lysine [cytosol] + 1,5-Diaminopentane [extracellular space]

11. CO2 transporter via diffusion
   CO2 [extracellular space] <-> CO2 [cytosol]
   Genes: none (spontaneous)

12. Deoxycytidine transport in via proton symport
   Deoxycytidine [extracellular space] + H+ [extracellular space] -> Deoxycytidine [cytosol] + H+ [cytosol]
   Genes: WP_055747338.1

13. Deoxyribose transport via ABC system
   ATP [cytosol] + H2O [cytosol] + Deoxyribose [extracellular space] -> ADP [cytosol] + H+ [cytosol] + Phosphate [cytosol] + Deoxyribose [cytosol]
   Genes: WP_055744808.1 and WP_055744809.1 and WP_055744810.1 and WP_055744811.1

14. D-glucose transport in via proton symport
   D-Glucose [extracellular space] + H+ [extracellular space] -> D-Glucose [cytosol] + H+ [cytosol]
   Genes: WP_055748154.1

15. Glycine reversible transport via proton symport
   Glycine [extracellular space] + H+ [extracellular space] <-> Glycine [cytosol] + H+ [cytosol]
   Genes: WP_055744241.1 or WP_055744983.1 or WP_083497138.1

16. Guanine reversible transport via proton symport
   Guanine [extracellular space] + H+ [extracellular space] -> Guanine [cytosol] + H+ [cytosol]
   Genes: WP_055747797.1 or WP_083496738.1

17. H2O transport via diffusion
   H2O [extracellular space] <-> H2O [cytosol]
   Genes: none (spontaneous)

18. H2St
   Hydrogen sulfide [extracellular space] <-> Hydrogen sulfide [cytosol]
   Genes: none (spontaneous)

19. Hypoxanthine reversible transport via proton symport
   H+ [extracellular space] + Hypoxanthine [extracellular space] -> H+ [cytosol] + Hypoxanthine [cytosol]
   Genes: WP_055747797.1 or WP_083496738.1

20. Potassium reversible transport  via proton symport
   H+ [extracellular space] + Potassium [extracellular space] -> H+ [cytosol] + Potassium [cytosol]
   Genes: WP_055742934.1 or WP_055743315.1 or (WP_055742934.1 and WP_055747582.1)

21. Lactose transport via proton symport
   H+ [extracellular space] + Lactose [extracellular space] <-> H+ [cytosol] + Lactose [cytosol]
   Genes: WP_055747991.1

22. L lysine reversible transport via proton symport
   H+ [extracellular space] + L-Lysine [extracellular space] -> H+ [cytosol] + L-Lysine [cytosol]
   Genes: WP_055745114.1 or WP_055747334.1

23. Maltotetraose transport via ABC system, EC 3.6.3
   ATP [cytosol] + H2O [cytosol] + Maltotetraose [extracellular space] -> ADP [cytosol] + H+ [cytosol] + Maltotetraose [cytosol] + Phosphate [cytosol]
   Genes: WP_055742828.1 and WP_055742829.1 and WP_055744912.1

24. Sodium proton antiporter  HNA is 11
   Sodium [cytosol] + H+ [extracellular space] -> H+ [cytosol] + Sodium [extracellular space]
   Genes: WP_055742539.1 or WP_055742600.1 or WP_055742732.1

25. Ammonia reversible transport
   Ammonium [extracellular space] <-> Ammonium [cytosol]
   Genes: WP_055747529.1 (can also be spontaneous)

26. NO transport (diffusion)
   Nitric oxide [extracellular space] <-> Nitric oxide [cytosol]

27. O2 transport  diffusion
   O2 [extracellular space] <-> O2 [cytosol]
   Genes: none (spontaneous)

28. Phosphate reversible transport via symport
   H+ [extracellular space] + Phosphate [extracellular space] <-> H+ [cytosol] + Phosphate [cytosol]
   Genes: WP_055745300.1

29. Pantothenate reversible transport via proton symport
   H+ [extracellular space] + (R)-Pantothenate [extracellular space] <-> H+ [cytosol] + (R)-Pantothenate [cytosol]
   Genes: WP_055743365.1

30. Pantothenate sodium symporter
   Sodium [extracellular space] + (R)-Pantothenate [extracellular space] <-> Sodium [cytosol] + (R)-Pantothenate [cytosol]
   Genes: WP_055746574.1

31. L proline reversible transport via proton symport
   H+ [extracellular space] + L-Proline [extracellular space] <-> H+ [cytosol] + L-Proline [cytosol]
   Genes: WP_055743681.1 or WP_055744833.1 or WP_055746260.1 or WP_083496758.1

32. Na+/Proline-L symporter
   Sodium [extracellular space] + L-Proline [extracellular space] -> Sodium [cytosol] + L-Proline [cytosol]
   Genes: WP_055746574.1

33. Putrescine/ornithine antiporter
   Ornithine [cytosol] + Putrescine [extracellular space] <-> Putrescine [cytosol] + Ornithine [extracellular space]
   Genes: WP_055745114.1

34. Spermidine transport out via proton antiport
   Spermidine [cytosol] + H+ [extracellular space] -> H+ [cytosol] + Spermidine [extracellular space]
   Genes: WP_055745051.1

35. Succinate transport via proton symport
   H+ [extracellular space] + Succinate [extracellular space] <-> H+ [cytosol] + Succinate [cytosol]
   Genes: WP_055742543.1

36. Thiamine transport in via proton symport
   H+ [extracellular space] + Thiamin [extracellular space] -> H+ [cytosol] + Thiamin [cytosol]

37. Uridine transport in via proton symport
   H+ [extracellular space] + Uridine [extracellular space] -> H+ [cytosol] + Uridine [cytosol]
   Genes: WP_055743938.1 or WP_055747338.1

38. Xanthosine transport in via proton symport
   H+ [extracellular space] + Xanthosine [extracellular space] <-> H+ [cytosol] + Xanthosine [cytosol]
   Genes: WP_055743938.1

Genes: WP_055744833.1, WP_055747553.1, WP_055746774.1, WP_055744977.1, WP_055744983.1, WP_083497138.1, WP_055743401.1, WP_055745358.1, WP_055745801.1, WP_055747338.1, WP_055744808.1, WP_055744809.1, WP_055744810.1, WP_055744811.1, WP_055748154.1, WP_055744241.1, WP_055747797.1, WP_083496738.1, WP_055742934.1, WP_055743315.1, WP_055747582.1, WP_055747991.1, WP_055745114.1, WP_055747334.1, WP_055742828.1, WP_055742829.1, WP_055744912.1, WP_055742539.1, WP_055742600.1, WP_055742732.1, WP_055747529.1, WP_055745300.1, WP_055743365.1, WP_055746574.1, WP_055743681.1, WP_055746260.1, WP_083496758.1, WP_055745051.1, WP_055742543.1, WP_055743938.1